EMBL GEMs Lactobacillus paralimentarius DSM 13961 JCM 10707: Valine, leucine, and isoleucine metabolism
Organism: Lactobacillus paralimentarius DSM 13961 JCM 10707
4 reactions and 2 genes.
The model file names no subsystems; reactions are grouped by the subsystem or pathway that their identifiers have in BiGG, VMH, KEGG or MetaCyc, so a group may be only a fragment of its pathway.

- 2-Oxoglutarate + L-Isoleucine <-> (S)-3-Methyl-2-oxopentanoate + L-Glutamate in the cytosol. Isoleucine transaminase (EC 2.6.1.42), encoded by WP_056968177.1.
- 2-Oxoglutarate + L-Leucine <-> 4-Methyl-2-oxopentanoate + L-Glutamate in the cytosol. Leucine transaminase (EC 2.6.1.67), encoded by WP_056968177.1.
- 2-Oxoglutarate + L-Valine <-> 3-Methyl-2-oxobutanoate + L-Glutamate in the cytosol. Valine transaminase (EC 2.6.1.6), encoded by WP_056968177.1.
- L-Threonine -> 2-Oxobutanoate + Ammonium in the cytosol. L-threonine deaminase (EC 4.3.1.19), encoded by WP_054642005.1.

Genes: WP_056968177.1, WP_054642005.1